L-proline biosynthesis in Rhizorhabdus dicambivorans

Class: Amino-acid biosynthesis. Proteins placed by automatic annotation (unreviewed entries).

Sub-pathway: L-glutamate 5-semialdehyde from L-glutamate
Step 1 of 2: glutamate 5-kinase (EC 2.7.2.11). Genes: proB (COO09_02700, A0A2A4G1H4)
  L-glutamate + ATP = L-glutamyl 5-phosphate + ADP [RHEA:14877]
Step 2 of 2: glutamate-5-semialdehyde dehydrogenase (EC 1.2.1.41). Genes: proA (COO09_02120, A0A2A4G0N2)
  L-glutamate 5-semialdehyde + phosphate + NADP(+) = L-glutamyl 5-phosphate + NADPH + H(+) [RHEA:19541]

Sub-pathway: L-proline from L-glutamate 5-semialdehyde
Step 1 of 1: pyrroline-5-carboxylate reductase (EC 1.5.1.2). Genes: proC (COO09_12120, A0A2A4FWJ6)
  L-proline + NADP(+) = (S)-1-pyrroline-5-carboxylate + NADPH + 2 H(+) [RHEA:14109]
  L-proline + NAD(+) = (S)-1-pyrroline-5-carboxylate + NADH + 2 H(+) [RHEA:14105]
